Alanine, aspartate and glutamate metabolism - Nocardiopsis sp. LDBS0036
KEGG pathway nocb00250
Organism: Nocardiopsis sp. LDBS0036 (Prokaryotes > Bacteria > Actinomycetota > Nocardiopsis)
Genes are placed on KEGG's reference pathway by orthology. The organism may not use every step.
Only part of this genome's gene assignments is listed here.
Class: Metabolism > Amino acid metabolism

GABA (gamma-Aminobutyrate) shunt (module M00027, partly present):
1) L-Glutamate => 4-Aminobutanoate. Reaction R00261.
2) 4-Aminobutanoate <=> Succinate semialdehyde. 4-Aminobutanoate + 2-Oxoglutarate <=> Succinate semialdehyde + L-Glutamate (R01648, EC 2.6.1.19). Catalysed by 4-aminobutyrate aminotransferase: UIS43_12010, UIS43_17405; 4-aminobutyrate aminotransferase / (S)-3-amino-2-methylpropionate transaminase / 5-aminovalerate transaminase: gabT (UIS43_11980).
3) Succinate semialdehyde => Succinate. Succinate semialdehyde + NAD+ + H2O <=> Succinate + NADH + H+ (R00713, EC 1.2.1.16). Catalysed by succinate-semialdehyde dehydrogenase / glutarate-semialdehyde dehydrogenase: UIS43_17400. Alternatively: Succinate semialdehyde + NADP+ + H2O <=> Succinate + NADPH + H+ (R00714, EC 1.2.1.16, 1.2.1.79). Catalysed by succinate-semialdehyde dehydrogenase / glutarate-semialdehyde dehydrogenase: UIS43_17400.

Further reactions:
  L-Glutamate <=> Ammonia + 2-Oxoglutarate. L-Glutamate + NAD+ + H2O <=> 2-Oxoglutarate + Ammonia + NADH + H+ (R00243, EC 1.4.1.2). Catalysed by glutamate dehydrogenase: UIS43_12300.
  L-Glutamate <=> Ammonia + 2-Oxoglutarate. L-Glutamate + NADP+ + H2O <=> 2-Oxoglutarate + Ammonia + NADPH + H+ (R00248, EC 1.4.1.13, 1.4.1.4). Catalysed by glutamate dehydrogenase (NADP+): gdhA (UIS43_03895); glutamate synthase (NADPH) large chain: gltB (UIS43_09480); glutamate synthase (NADPH) small chain: UIS43_09475.
  L-Glutamine + 2-Oxoglutarate => L-Glutamate. 2 L-Glutamate + NADP+ <=> L-Glutamine + 2-Oxoglutarate + NADPH + H+ (R00114, EC 1.4.1.13). Catalysed by glutamate synthase (NADPH) large chain: gltB; glutamate synthase (NADPH) small chain: UIS43_09475.
  L-Glutamate => L-Glutamine. ATP + L-Glutamate + Ammonia <=> ADP + Orthophosphate + L-Glutamine (R00253, EC 6.3.1.2). Catalysed by glutamine synthetase: UIS43_26370, glnA (UIS43_26410).
  L-Glutamine => Ammonia + L-Glutamate. L-Glutamine + H2O <=> L-Glutamate + Ammonia (R00256, EC 3.5.1.2, 6.3.5.5). Catalysed by glutaminase: UIS43_15735; carbamoyl-phosphate synthase large subunit: carB (UIS43_09135), UIS43_10090; carbamoyl-phosphate synthase small subunit: carA (UIS43_09140); phosphoribosylformylglycinamidine synthase subunit PurQ / glutaminase: purQ (UIS43_19165).
  L-Glutamine => Carbamoyl phosphate. 2 ATP + L-Glutamine + HCO3- + H2O <=> 2 ADP + Orthophosphate + L-Glutamate + Carbamoyl phosphate (R00575, EC 6.3.5.5). Catalysed by carbamoyl-phosphate synthase large subunit: carB, UIS43_10090; carbamoyl-phosphate synthase small subunit: carA.
  L-Glutamine => D-Glucosamine 6-phosphate. L-Glutamine + D-Fructose 6-phosphate <=> L-Glutamate + D-Glucosamine 6-phosphate (R00768, EC 2.6.1.16). Catalysed by glutamine---fructose-6-phosphate transaminase (isomerizing): UIS43_12335, glmS (UIS43_14420).
  L-Glutamine => 5-Phosphoribosylamine. 5-Phosphoribosylamine + Diphosphate + L-Glutamate <=> L-Glutamine + 5-Phospho-alpha-D-ribose 1-diphosphate + H2O (R01072, EC 2.4.2.14). Catalysed by amidophosphoribosyltransferase: purF (UIS43_15580).
  (S)-1-Pyrroline-5-carboxylate <=> L-Glutamate. (S)-1-Pyrroline-5-carboxylate + NAD+ + 2 H2O <=> L-Glutamate + NADH + H+ (R00707, EC 1.2.1.88). Catalysed by 1-pyrroline-5-carboxylate dehydrogenase: pruA (UIS43_21925).
  (S)-1-Pyrroline-5-carboxylate <=> L-Glutamate. (S)-1-Pyrroline-5-carboxylate + NADP+ + 2 H2O <=> L-Glutamate + NADPH + H+ (R00708, EC 1.2.1.88). Catalysed by 1-pyrroline-5-carboxylate dehydrogenase: pruA.
  Pyruvate => L-Alanine. L-Alanine + NAD+ + H2O <=> Pyruvate + Ammonia + NADH + H+ (R00396, EC 1.4.1.1). Catalysed by alanine dehydrogenase: ald (UIS43_24845).
  L-Aspartate <=> Oxaloacetate. L-Aspartate + 2-Oxoglutarate <=> Oxaloacetate + L-Glutamate (R00355, EC 2.6.1.1). Catalysed by aspartate aminotransferase: UIS43_21150, UIS43_24740.
  L-Aspartate => Oxaloacetate. L-Aspartate + H2O + Oxygen <=> Oxaloacetate + Ammonia + Hydrogen peroxide (R00357, EC 1.4.3.16). Catalysed by L-aspartate oxidase: UIS43_20520.
  L-Aspartate <=> L-Asparagine. ATP + L-Aspartate + L-Glutamine + H2O <=> AMP + Diphosphate + L-Asparagine + L-Glutamate (R00578, EC 6.3.5.4). Catalysed by asparagine synthase (glutamine-hydrolysing): UIS43_07270.
  L-Aspartate => N6-(1,2-Dicarboxyethyl)-AMP. GTP + IMP + L-Aspartate <=> GDP + Orthophosphate + N6-(1,2-Dicarboxyethyl)-AMP (R01135, EC 6.3.4.4). Catalysed by adenylosuccinate synthase: UIS43_16755, UIS43_25915.
  N6-(1,2-Dicarboxyethyl)-AMP => Fumarate. N6-(1,2-Dicarboxyethyl)-AMP <=> Fumarate + AMP (R01083, EC 4.3.2.2). Catalysed by adenylosuccinate lyase: purB (UIS43_05800).
  L-Aspartate => N-Carbamoyl-L-aspartate. Carbamoyl phosphate + L-Aspartate <=> Orthophosphate + N-Carbamoyl-L-aspartate (R01397, EC 2.1.3.2). Catalysed by aspartate carbamoyltransferase catalytic subunit: UIS43_09150.
  L-Aspartate => N-(L-Arginino)succinate. ATP + L-Citrulline + L-Aspartate <=> AMP + Diphosphate + N-(L-Arginino)succinate (R01954, EC 6.3.4.5). Catalysed by argininosuccinate synthase: argG (UIS43_11115).
  N-(L-Arginino)succinate => Fumarate. N-(L-Arginino)succinate <=> Fumarate + L-Arginine (R01086, EC 4.3.2.1). Catalysed by argininosuccinate lyase: argH (UIS43_08940).
